Pyrimidine biosynthesis in Defluviicoccus vanus Ben 114

Genome GCF_014672695.1 (Alphaproteobacteria); 8 of 10 orthologous groups present.

- AllB, Dihydroorotase (COG0044; EC 3.5.2.3): HQ394_RS00145 (WP_190261512.1, 436 aa), HQ394_RS16240 (WP_190261091.1, 443 aa)
  (S)-dihydroorotate + H2O = N-carbamoyl-L-aspartate + H(+)
- PyrD, Dihydroorotate dehydrogenase (COG0167; EC 1.3.5.2): HQ394_RS06250 (WP_190262551.1, 335 aa), HQ394_RS12325 (WP_190260509.1, 376 aa)
  (S)-dihydroorotate + a quinone = orotate + a quinol
- PyrE, Orotate phosphoribosyltransferase (COG0461; EC 2.4.2.10): HQ394_RS02675 (WP_190261907.1, 226 aa)
  orotidine 5'-phosphate + diphosphate = orotate + 5-phospho-alpha-D-ribose 1-diphosphate
- PyrF, Orotidine-5'-phosphate decarboxylase (COG0284; EC 4.1.1.23): HQ394_RS08560 (WP_190263217.1, 244 aa)
  orotidine 5'-phosphate + H(+) = UMP + CO2
- Adk, Adenylate kinase (COG0563; EC 2.7.4.3): HQ394_RS04820 (WP_190262296.1, 219 aa)
  AMP + ATP = 2 ADP
- PyrH, Uridylate kinase (COG0528; EC 2.7.4.22): HQ394_RS16645 (WP_190261153.1, 219 aa)
  UMP + ATP = UDP + ADP
- Ndk, Nucleoside diphosphate kinase (COG0105; EC 2.7.4.6): HQ394_RS01820 (WP_190261775.1, 140 aa)
  (1) a ribonucleoside 5'-diphosphate + ATP = a ribonucleoside 5'-triphosphate + ADP. (2) a 2'-deoxyribonucleoside 5'-diphosphate + ATP = a 2'-deoxyribonucleoside 5'-triphosphate + ADP
- PyrG, CTP synthase (UTP-ammonia lyase) (COG0504; EC 6.3.4.2): HQ394_RS17515 (WP_190261268.1, 541 aa)
  UTP + L-glutamine + ATP + H2O = CTP + L-glutamate + ADP + phosphate + 2 H(+)
Not found in this genome: PyrB (COG0540), PyrC (COG0418)
